Organism: Zea mays
Source: CornCyc table of 20230103 (computationally predicted pathway/genome database)

Reactions in order:
1. sulfite + dioxygen + H2O => hydrogen peroxide + sulfate (EC 1.8.3.1)
   enzyme: sulfite oxidase, encoded by Zm00001eb036560, Zm00001eb129230

Genes (2): Zm00001eb036560, Zm00001eb129230

Pathway name: sulfite oxidation IV (sulfite oxidase)

Identifier: PWY-5326
Pathway class: Sulfite Oxidation
Evidence in the reference record: computational

Summary (from the reference record of this pathway):
General background: Sulfite is generated endogenously by the metabolism of sulfur-containing amino acids such as methionine and cysteine. In addition, sulfite is formed from sulfur dioxide, an environmental pollutant, and is provided exogenously, either as a constituent of certain fruits, or as a preservative in dried fruits, vegetables and wine [PMID 8586770] [PMID 16407262]. Sulfite in excess will cause damage to the organism, by breaking disulfide bridges (sulfitolysis), forming metabolic inhibitors such as hydroxysulfonates and interfere with the availability of essential cations required for nutrition. About the pathway: Sulfite oxidation is different in plants and animals. In vertebrates the role of sulfite oxidation lays in the detoxification of sulfite derived from the decomposition of sulfur-containing amino acids. Plants assimilate sulfur by reducing sulfate via sulfite to sulfide to form cysteine. One major point is the different location of sulfite oxidase (SO). The enzyme is found in vertebrates in the mitochondria whereas the plant SO has been localized to the peroxisome [PMID 15653809]. Sulfite oxidation constitutes a converse pathway to sulfate assimilation which has been found in chloroplasts. Therefore, peroxisomal sulfite detoxification solves the problem of having two counteracting pathways in the same cell compartment [PMID 16307306]. In contrast to its animal counterpart SO lacks the heme domain, hence being the only known Mo enzyme that possesses no other redox-active centers [PMID 11598126]. It has been demonstrated that the reaction catalyzed by sulfite oxidase involves the conversion of molecular oxygen into hydrogen peroxide [PMID 16407262]. While sulfite produced during the process of sulfate assimilation is fast converted into sulfide, SO has been discussed to serve as 'safety valve' to detoxify increased levels of sulfite [PMID 16307306] which would be harmful to plants. Under such conditions (high sulfite concentration) the catalase in the peroxisomes is inhibited and excess hydrogen peroxide adds sulfite oxidizing capacities in a non-enzymatically way, hence both enzymatic and non-enzymatic steps are involved in the sulfite oxidation in plants [PMID 16407262].
